# O-Antigen nucleotide sugar biosynthesis - Spongiibacter nanhainus
KEGG pathway snan00541
Organism: Spongiibacter nanhainus (Prokaryotes > Bacteria > other Gammaproteobacteria > Spongiibacter)
Genes are placed on KEGG's reference pathway by orthology. The organism may not use every step.
Only part of this genome's gene assignments is listed here.
Class: Metabolism > Glycan biosynthesis and metabolism

[CMP-KDO biosynthesis, ribulose-5P => CMP-KDO (module M00063, complete in this genome)]
1) D-Ribulose 5-phosphate <=> D-Arabinose 5-phosphate. D-Arabinose 5-phosphate <=> D-Ribulose 5-phosphate (R01530, EC 5.3.1.13). Catalysed by arabinose-5-phosphate isomerase: I6N98_04080.
2) D-Arabinose 5-phosphate => 3-Deoxy-D-manno-octulosonate 8-phosphate. 3-Deoxy-D-manno-octulosonate 8-phosphate + Orthophosphate <=> Phosphoenolpyruvate + D-Arabinose 5-phosphate + H2O (R03254, EC 2.5.1.55). Catalysed by 2-dehydro-3-deoxyphosphooctonate aldolase (KDO 8-P synthase): kdsA (I6N98_05370).
3) 3-Deoxy-D-manno-octulosonate 8-phosphate => 3-Deoxy-D-manno-octulosonate. 3-Deoxy-D-manno-octulosonate 8-phosphate + H2O <=> 3-Deoxy-D-manno-octulosonate + Orthophosphate (R03350, EC 3.1.3.45). Catalysed by 3-deoxy-D-manno-octulosonate 8-phosphate phosphatase (KDO 8-P phosphatase): I6N98_04075.
4) 3-Deoxy-D-manno-octulosonate => CMP-3-deoxy-D-manno-octulosonate. CTP + 3-Deoxy-D-manno-octulosonate <=> Diphosphate + CMP-3-deoxy-D-manno-octulosonate (R03351, EC 2.7.7.38). Catalysed by 3-deoxy-manno-octulosonate cytidylyltransferase (CMP-KDO synthetase): kdsB (I6N98_09915).

[dTDP-L-Rha biosynthesis, Glc-1P => dTDP-L-Rha (module M00793, complete in this genome)]
1) D-Glucose 1-phosphate => dTDP-glucose. dTTP + D-Glucose 1-phosphate <=> Diphosphate + dTDP-glucose (R02328, EC 2.7.7.24). Catalysed by glucose-1-phosphate thymidylyltransferase: rfbA (I6N98_06215).
2) dTDP-glucose => dTDP-4-oxo-6-deoxy-D-glucose. dTDP-glucose <=> dTDP-4-oxo-6-deoxy-D-glucose + H2O (R06513, EC 4.2.1.46). Catalysed by dTDP-glucose 4,6-dehydratase: rfbB (I6N98_06210).
3) dTDP-4-oxo-6-deoxy-D-glucose <=> dTDP-4-dehydro-beta-L-rhamnose (R06514, EC 5.1.3.13). Catalysed by dTDP-4-dehydrorhamnose 3,5-epimerase: rfbC (I6N98_06220).
4) dTDP-4-dehydro-beta-L-rhamnose => dTDP-L-rhamnose. Reaction R02777.

[Further reactions]
- Sedoheptulose 7-phosphate <=> D-glycero-beta-D-manno-Heptose 7-phosphate (R05645, EC 5.3.1.28). Catalysed by D-sedoheptulose 7-phosphate isomerase: I6N98_04170.
- Sedoheptulose 7-phosphate <=> D-glycero-alpha-D-manno-Heptose 7-phosphate (R09769, EC 5.3.1.28). Catalysed by D-sedoheptulose 7-phosphate isomerase: I6N98_04170.
- D-Glucose 1-phosphate <=> UDP-glucose. UTP + D-Glucose 1-phosphate <=> Diphosphate + UDP-glucose (R00289, EC 2.7.7.9). Catalysed by UTP--glucose-1-phosphate uridylyltransferase: galU (I6N98_14195).
- N-Acetyl-alpha-D-glucosamine 1-phosphate => UDP-N-acetyl-alpha-D-glucosamine. UTP + N-Acetyl-alpha-D-glucosamine 1-phosphate <=> Diphosphate + UDP-N-acetyl-alpha-D-glucosamine (R00416, EC 2.7.7.23). Catalysed by bifunctional UDP-N-acetylglucosamine pyrophosphorylase / glucosamine-1-phosphate N-acetyltransferase: glmU (I6N98_18390).

[Modules complete in this genome]
- CMP-KDO biosynthesis, ribulose-5P => CMP-KDO (M00063)
- dTDP-L-Rha biosynthesis, Glc-1P => dTDP-L-Rha (M00793)
